Selenocysteinyl-tRNA(Sec) biosynthesis in Pseudovibrio denitrificans

Class: Aminoacyl-tRNA biosynthesis. Proteins placed by automatic annotation (unreviewed entries).

Sub-pathway: L-seryl-tRNA(Sec) from L-serine and tRNA(Sec)
Step 1 of 1: serine--tRNA ligase (EC 6.1.1.11). Genes: serS (SAMN05444141_10165, A0A1I6XBI9)
  tRNA(Sec) + L-serine + ATP = L-seryl-tRNA(Sec) + AMP + diphosphate + H(+) [RHEA:42580]
  tRNA(Ser) + L-serine + ATP = L-seryl-tRNA(Ser) + AMP + diphosphate + H(+) [RHEA:12292]
